Peptidoglycan biosynthesis in Cystobacter fuscus DSM 2262

Class: Cell wall biogenesis. Proteins placed by automatic annotation (unreviewed entries).

Member: D-alanine--D-alanine ligase (EC 6.3.2.4). Genes: ddl (D187_006395, S9PF16), ddl (D187_006546, S9PJC3)
  2 D-alanine + ATP = D-alanyl-D-alanine + ADP + phosphate + H(+) [RHEA:11224]
Member: UDP-N-acetylmuramate dehydrogenase (EC 1.3.1.98). Genes: murB (D187_006396, S9PIT1)
  UDP-N-acetyl-alpha-D-muramate + NADP(+) = UDP-N-acetyl-3-O-(1-carboxyvinyl)-alpha-D-glucosamine + NADPH + H(+) [RHEA:12248]
Member: glutamate racemase (EC 5.1.1.3). Genes: murI (D187_006572, S9PL36)
  L-glutamate = D-glutamate [RHEA:12813]
Member: UDP-N-acetylmuramoyl-L-alanine--D-glutamate ligase (EC 6.3.2.9). Genes: murD (D187_006400, S9PF20)
  UDP-N-acetyl-alpha-D-muramoyl-L-alanine + D-glutamate + ATP = UDP-N-acetyl-alpha-D-muramoyl-L-alanyl-D-glutamate + ADP + phosphate + H(+) [RHEA:16429]
Member: UDP-N-acetylglucosamine 1-carboxyvinyltransferase (EC 2.5.1.7). Genes: murA (D187_001757, S9QVE2)
  phosphoenolpyruvate + UDP-N-acetyl-alpha-D-glucosamine = UDP-N-acetyl-3-O-(1-carboxyvinyl)-alpha-D-glucosamine + phosphate [RHEA:18681]
Member: UDP-N-acetylmuramate--L-alanine ligase (EC 6.3.2.8). Genes: murC (D187_006397, S9PKK6)
  UDP-N-acetyl-alpha-D-muramate + L-alanine + ATP = UDP-N-acetyl-alpha-D-muramoyl-L-alanine + ADP + phosphate + H(+) [RHEA:23372]
Member: UDP-N-acetylmuramoyl-L-alanyl-D-glutamate--2,6-diaminopimelate ligase (EC 6.3.2.13). Genes: murE (D187_006403, S9R255)
  UDP-N-acetyl-alpha-D-muramoyl-L-alanyl-D-glutamate + meso-2,6-diaminopimelate + ATP = UDP-N-acetyl-alpha-D-muramoyl-L-alanyl-gamma-D-glutamyl-meso-2,6-diaminopimelate + ADP + phosphate + H(+) [RHEA:23676]
Member: peptidoglycan glycosyltransferase (EC 2.4.99.28). Genes: D187_003902 (S9P1T0), mtgA (D187_009865, S9PHT2), D187_008765 (S9PJJ4), D187_000405 (S9PL47), rodA (D187_006083, S9QQX0)
  [GlcNAc-(1->4)-Mur2Ac(oyl-L-Ala-gamma-D-Glu-L-Lys-D-Ala-D-Ala)](n)-di-trans,octa-cis-undecaprenyl diphosphate + beta-D-GlcNAc-(1->4)-Mur2Ac(oyl-L-Ala-gamma-D-Glu-L-Lys-D-Ala-D-Ala)-di-trans,octa-cis-undecaprenyl diphosphate = [GlcNAc-(1->4)-Mur2Ac(oyl-L-Ala-gamma-D-Glu-L-Lys-D-Ala-D-Ala)](n+1)-di-trans,octa-cis-undecaprenyl diphosphate + di-trans,octa-cis-undecaprenyl diphosphate + H(+) [RHEA:23708]
Member: UDP-N-acetylmuramoyl-tripeptide--D-alanyl-D-alanine ligase (EC 6.3.2.10). Genes: murF (D187_006402, S9PKL1)
  D-alanyl-D-alanine + UDP-N-acetyl-alpha-D-muramoyl-L-alanyl-gamma-D-glutamyl-meso-2,6-diaminopimelate + ATP = UDP-N-acetyl-alpha-D-muramoyl-L-alanyl-gamma-D-glutamyl-meso-2,6-diaminopimeloyl-D-alanyl-D-alanine + ADP + phosphate + H(+) [RHEA:28374]
Member: phospho-N-acetylmuramoyl-pentapeptide-transferase (EC 2.7.8.13). Genes: mraY (D187_006401, S9PIT6)
  UDP-N-acetyl-alpha-D-muramoyl-L-alanyl-gamma-D-glutamyl-meso-2,6-diaminopimeloyl-D-alanyl-D-alanine + di-trans,octa-cis-undecaprenyl phosphate = di-trans,octa-cis-undecaprenyl diphospho-N-acetyl-alpha-D-muramoyl-L-alanyl-D-glutamyl-meso-2,6-diaminopimeloyl-D-alanyl-D-alanine + UMP [RHEA:28386]
Member: undecaprenyldiphospho-muramoylpentapeptide beta-N-acetylglucosaminyltransferase (EC 2.4.1.227). Genes: murG (D187_006398, S9R250)
  di-trans,octa-cis-undecaprenyl diphospho-N-acetyl-alpha-D-muramoyl-L-alanyl-D-glutamyl-meso-2,6-diaminopimeloyl-D-alanyl-D-alanine + UDP-N-acetyl-alpha-D-glucosamine = di-trans,octa-cis-undecaprenyl diphospho-[N-acetyl-alpha-D-glucosaminyl-(1->4)]-N-acetyl-alpha-D-muramoyl-L-alanyl-D-glutamyl-meso-2,6-diaminopimeloyl-D-alanyl-D-alanine + UDP + H(+) [RHEA:31227]
Other members. Genes: D187_003085 (S9P7T6), murJ (D187_007636, S9Q4M8)
